A KEGG organism pathway
Organism: Aedes aegypti (yellow fever mosquito) (Eukaryotes > Animals > Insects > Diptera)
The steps and any description are KEGG's general ones. This genome's genes are matched to them by orthology.

[Reactions]
  UDP-alpha-D-galactose + Procollagen 5-hydroxy-L-lysine <=> UDP + 5-(D-Galactosyloxy)-L-lysine-procollagen (R03380, EC 2.4.1.50). Catalysed by collagen beta-1,O-galactosyltransferase: 5578193.
  UDP-N-acetyl-D-galactosamine + [Protein]-L-serine <=> UDP + Tn antigen (R05907, EC 2.4.1.41). Catalysed by polypeptide N-acetylgalactosaminyltransferase: Pgant7 (5564999), 5565432, Pgant6 (5565455), 5565459, Pgant3 (5568003), Pgant9 (5568574), 5568577, 5568578, 5568579, 5569943, 5570321, 5573537, 5574371, Pgant1 (5576843), Pgant5 (5577563).
  UDP-D-galactose + Tn antigen <=> UDP + Thomsen-Friedenreich antigen (R05908, EC 2.4.1.122). Catalysed by glycoprotein-N-acetylgalactosamine 3-beta-galactosyltransferase: C1GalTA (5569374), 5571621.
  Dolichyl phosphate D-mannose + [Protein]-L-serine <=> Dolichyl phosphate + G13027 (R07620, EC 2.4.1.109). Catalysed by dolichyl-phosphate-mannose-protein mannosyltransferase: rt (5567188), twisted (5578528).
  UDP-D-xylose + G13051 <=> UDP + G03532 (R09290, EC 2.4.2.42). Catalysed by UDP-D-xylose:beta-D-glucoside alpha-1,3-D-xylosyltransferase: shams (5567113).
  GDP-L-fucose + [Protein]-L-serine <=> GDP + G13052 (R09295, EC 2.4.1.221). Catalysed by peptide-O-fucosyltransferase: 5564262, 5566865.
  UDP-N-acetyl-D-glucosamine + G13052 <=> UDP + G13053 (R09296, EC 2.4.1.222). Catalysed by fringe: 5574115.
  UDP-N-acetyl-D-glucosamine + [Protein]-L-serine <=> UDP + G12573 (R09304, EC 2.4.1.255). Catalysed by protein O-GlcNAc transferase: sxc (5576163); EGF domain-specific O-GlcNAc transferase: Eogt (5569871).
  UDP-D-glucose + [Protein]-L-serine <=> UDP + G13051 (R09315, EC 2.4.1.376). Catalysed by EGF-domain serine glucosyl/xylosyltransferase: 5574413.
  UDP-D-glucose + G13052 <=> UDP + G10981 (R09316, EC 2.4.1.-). Catalysed by UDP-glucose:O-linked fucose beta-1,3-glucosyltransferase: 5566374.
  UDP-D-glucuronate + Thomsen-Friedenreich antigen <=> UDP + Glucuronylated core 1 glycans (linear) (R12482, EC 2.4.1.135). Catalysed by beta-1,3-glucuronyltransferase P: 5567681.
  UDP-D-xylose + G03532 <=> UDP + G10913 (R12637, EC 2.4.2.62). Catalysed by xylosyl alpha-1,3-xylosyltransferase: 5571606.

[Other genes on the map]
  FucTB (5572642): alpha-(1,3)-fucosyltransferase 10 isoform X1 [K09669; EC 2.4.1.221]

This pathway is Other types of O-glycan biosynthesis - Aedes aegypti (yellow fever mosquito).
KEGG pathway aag00514
Class: Metabolism > Glycan biosynthesis and metabolism

O-mannosyl glycans are a type of O-glycans that are found both in eukaryotes and prokaryotes. Biosynthesis of O-mannosyl glycans is initiated by the transfer of mannose from Man-P-Dol to serine or threonine residue, which is catalyzed by protein O-mannosyltransferases POMT1 and POMT2. Defects of these genes are linked to human diseases, such as muscular dystrophies caused by reduced O-mannosylation of alpha-dystroglycan in skeletal muscles.
